Organism: Arabidopsis thaliana
Source: MapMan bin assignment (PLAZA 5.0)

Genes assigned to this bin (1):
- AT3G16270 (ENTH/VHS family protein)

MapMan bin: Vesicle trafficking > post-Golgi trafficking > clathrin coated vesicle (CCV) machinery > CCV accessory factor activities > regulatory protein (MTV1)
Identifier: 22.3.1.8.3
Parent bin: Vesicle trafficking > post-Golgi trafficking > clathrin coated vesicle (CCV) machinery > CCV accessory factor activities
